Pyruvate fermentation to lactate in Staphylococcus intermedius NCTC 11048

Class: Fermentation. Proteins placed by automatic annotation (unreviewed entries).

Sub-pathway: (S)-lactate from pyruvate
Step 1 of 1: L-lactate dehydrogenase (EC 1.1.1.27). Genes: ldh_3 (NCTC11048_01475, A0A380G5S5)
  (S)-lactate + NAD(+) = pyruvate + NADH + H(+) [RHEA:23444]
